Fatty acid biosynthesis in Halovibrio variabilis

Class: Lipid metabolism. Proteins placed by automatic annotation (unreviewed entries).

Member: enoyl-[acyl-carrier-protein] reductase (NADH) (EC 1.3.1.9). Genes: fabI (HVA01_04230, A0A511UJL4)
  a 2,3-saturated acyl-[ACP] + NAD(+) = a (2E)-enoyl-[ACP] + NADH + H(+) [RHEA:10240]
Member: enoyl-[acyl-carrier-protein] reductase (NADH) (EC 1.3.1.9); trans-2-enoyl-CoA reductase (NAD(+)) (EC 1.3.1.44). Genes: fabV (HVA01_08640, A0A511UNI0)
  a 2,3-saturated acyl-[ACP] + NAD(+) = a (2E)-enoyl-[ACP] + NADH + H(+) [RHEA:10240]
  a 2,3-saturated acyl-CoA + NAD(+) = a (2E)-enoyl-CoA + NADH + H(+) [RHEA:18177]
Member: 3-hydroxyacyl-[acyl-carrier-protein] dehydratase (EC 4.2.1.59); trans-2-decenoyl-[acyl-carrier-protein] isomerase (EC 5.3.3.14). Genes: fabA (HVA01_15660, A0A511UMW3)
  a (3R)-hydroxyacyl-[ACP] = a (2E)-enoyl-[ACP] + H2O [RHEA:13097]
  (3R)-hydroxydecanoyl-[ACP] = (2E)-decenoyl-[ACP] + H2O [RHEA:41860]
  (2E)-decenoyl-[ACP] = (3Z)-decenoyl-[ACP] [RHEA:23568]
Member: 3-oxoacyl-[acyl-carrier-protein] reductase (EC 1.1.1.100). Genes: fabG_1 (HVA01_11520, A0A511ULM4)
  a (3R)-hydroxyacyl-[ACP] + NADP(+) = a 3-oxoacyl-[ACP] + NADPH + H(+) [RHEA:17397]
Member: beta-ketoacyl-[acyl-carrier-protein] synthase I (EC 2.3.1.41). Genes: fabB (HVA01_15670, A0A511UPH8)
  a fatty acyl-[ACP] + malonyl-[ACP] + H(+) = a 3-oxoacyl-[ACP] + holo-[ACP] + CO2 [RHEA:22836]
  (3Z)-decenoyl-[ACP] + malonyl-[ACP] + H(+) = 3-oxo-(5Z)-dodecenoyl-[ACP] + holo-[ACP] + CO2 [RHEA:54940]
Member: beta-ketoacyl-[acyl-carrier-protein] synthase I (EC 2.3.1.41); beta-ketoacyl-[acyl-carrier-protein] synthase II (EC 2.3.1.179). Genes: fabF (HVA01_11500, A0A511ULL1)
  a fatty acyl-[ACP] + malonyl-[ACP] + H(+) = a 3-oxoacyl-[ACP] + holo-[ACP] + CO2 [RHEA:22836]
  (9Z)-hexadecenoyl-[ACP] + malonyl-[ACP] + H(+) = 3-oxo-(11Z)-octadecenoyl-[ACP] + holo-[ACP] + CO2 [RHEA:55040]
Other members. Genes: acpP1 (HVA01_11510, A0A511ULL2), HVA01_04880 (A0A511UNW6)
